Organism: Leeuwenhoekiella blandensis MED217. Proteins placed by automatic annotation (unreviewed entries).

Sub-pathway: 1,4-dihydroxy-2-naphthoate from chorismate
Step 2 of 7: 2-succinyl-5-enolpyruvyl-6-hydroxy-3-cyclohexene-1-carboxylic-acid synthase (EC 2.2.1.9). Genes: menD (MED217_10837, A3XN33)
  isochorismate + 2-oxoglutarate + H(+) = 5-enolpyruvoyl-6-hydroxy-2-succinyl-cyclohex-3-ene-1-carboxylate + CO2 [RHEA:25593]
Step 6 of 7: 1,4-dihydroxy-2-naphthoyl-CoA synthase (EC 4.1.3.36). Genes: menB (MED217_10822, A3XN30)
  2-succinylbenzoyl-CoA + H(+) = 1,4-dihydroxy-2-naphthoyl-CoA + H2O [RHEA:26562]

Pathway: 1,4-dihydroxy-2-naphthoate biosynthesis (quinol/quinone metabolism) in Leeuwenhoekiella blandensis MED217.
